Acetate Metabolism (SMP0355441, PW361240)

Organism: Brachyspira pilosicoli B2904
Category: Metabolite Pathway / Metabolic
Propagated by homology from SMP0002102

Reactions among these elements
1. Acetylphosphate + Adenosine diphosphate => Adenosine triphosphate + Acetic acid; catalysed by acetate kinase

Compounds and other labels in the diagram
Acetic acid; Acetoacetic acid; Acetoacetyl-CoA; Acetyl-CoA; Acetylphosphate; Adenosine diphosphate; Adenosine monophosphate; Adenosine triphosphate; Coenzyme A; Magnesium; Phosphate; Pyrophosphate

Description
The acetate biosynthesis starts with acetyl-CoA reacting with phosphate through a phosphate acetyltransferase resulting in the release of a coenzyme A and an acetyl phosphate. The latter compound in turn reacts with ADP through an acetate kinase resulting in the release of an ATP and an acetate. The acetate reacts with ATP and coenzyme A through an acetyl-CoA synthase resulting in the release of a diphosphate, an AMP and an acetyl-CoA. Acetyl-CoA can be biosynthesized by acetoacetate reacting with an acetyl-CoA through an acetoacetyl-CoA transferase resulting in the release of an acetate and an acetoacetyl-CoA. The acetoacetyl-CoA reacts with an acetyl-CoA acetyltransferase resulting in the release of an coenzyme A and 2 acetyl-CoA